Organism: Liberibacter crescens BT-1. Proteins placed by automatic annotation (unreviewed entries).

Other members. Genes: efp (B488_06160, L0EVD1)

Pathway: polypeptide chain elongation (protein biosynthesis) in Liberibacter crescens BT-1.
